Organism: Alteraurantiacibacter buctensis. Proteins placed by automatic annotation (unreviewed entries).

Sub-pathway: AMP from ADP
Step 1 of 1: adenylate kinase (EC 2.7.4.3). Genes: adk (GRI99_07150, A0A844YZA5)
  AMP + ATP = 2 ADP [RHEA:12973]

Sub-pathway: AMP from adenine
Step 1 of 1: adenine phosphoribosyltransferase (EC 2.4.2.7). Genes: apt (GRI99_03080, A0A844YVX1)
  AMP + diphosphate = 5-phospho-alpha-D-ribose 1-diphosphate + adenine [RHEA:16609]

Pathway: AMP biosynthesis via salvage pathway (purine metabolism) in Alteraurantiacibacter buctensis.
